# C5-Branched dibasic acid metabolism - Nocardia nova
KEGG pathway nno00660
Organism: Nocardia nova (Prokaryotes > Bacteria > Actinomycetota > Nocardia)
Projected from a reference pathway through KEGG orthologs, so not all of it need apply to this organism.
Class: Metabolism > Carbohydrate metabolism

Isoleucine biosynthesis, pyruvate => 2-oxobutanoate (module M00535, partly present)
Step 1: Pyruvate => (R)-2-Methylmalate. Reaction R07399. No gene is listed for this step.
Step 2: (R)-2-Methylmalate <=> 2-Methylmaleate. (R)-2-Methylmalate <=> 2-Methylmaleate + H2O (R03896, EC 4.2.1.35). Catalysed by 3-isopropylmalate/(R)-2-methylmalate dehydratase large subunit: leuC (NONO_c56740); 3-isopropylmalate/(R)-2-methylmalate dehydratase small subunit: leuD (NONO_c56730).
Step 3: 2-Methylmaleate <=> D-erythro-3-Methylmalate. 2-Methylmaleate + H2O <=> D-erythro-3-Methylmalate (R03898, EC 4.2.1.35). Catalysed by 3-isopropylmalate/(R)-2-methylmalate dehydratase large subunit: leuC; 3-isopropylmalate/(R)-2-methylmalate dehydratase small subunit: leuD.
Step 4: D-erythro-3-Methylmalate <=> 2-Oxobutanoate. 2-Oxobutanoate + CO2 + NADH + H+ <=> D-erythro-3-Methylmalate + NAD+ (R00994, EC 1.1.1.85). Catalysed by 3-isopropylmalate dehydrogenase: leuB1 (NONO_c24830), leuB2 (NONO_c56830).

Further reactions
Pyruvate => (S)-2-Acetolactate. (S)-2-Acetolactate + CO2 <=> 2 Pyruvate (R00226, EC 2.2.1.6). Catalysed by acetolactate synthase I/II/III large subunit: NONO_c43930, ilvB (NONO_c57140), NONO_c74770, NONO_c42840; acetolactate synthase I/III small subunit: ilvH (NONO_c57130).
Itaconate <=> Itaconyl-CoA. ATP + Itaconate + CoA <=> ADP + Orthophosphate + Itaconyl-CoA (R02404, EC 6.2.1.5). Catalysed by succinyl-CoA synthetase alpha subunit: sucD (NONO_c68000); succinyl-CoA synthetase beta subunit: sucC (NONO_c68010).
Itaconyl-CoA <=> Itaconate. Succinyl-CoA + Itaconate <=> Succinate + Itaconyl-CoA (R02407, EC 2.8.3.-). Catalysed by itaconate CoA-transferase: NONO_c28330, NONO_c43090.
(3S)-Citramalyl-CoA <=> Pyruvate. (3S)-Citramalyl-CoA <=> Acetyl-CoA + Pyruvate (R00237, EC 4.1.3.25). Catalysed by (S)-citramalyl-CoA lyase: NONO_c35110.
(3S)-Citramalyl-CoA <=> Itaconyl-CoA. (3S)-Citramalyl-CoA <=> Itaconyl-CoA + H2O (R02491, EC 4.2.1.56). Catalysed by itaconyl-CoA hydratase: NONO_c35120.
(S)-2-Methylmalate <=> (3S)-Citramalyl-CoA. Succinyl-CoA + (S)-2-Methylmalate <=> Succinate + (3S)-Citramalyl-CoA (R03154, EC 2.8.3.22). Catalysed by itaconate CoA-transferase: NONO_c28330, NONO_c43090.
